A KEGG organism pathway
Organism: Fervidibacter sacchari (Prokaryotes > Bacteria > Bacteria incertae sedis > Fervidibacter)
The steps and any description are KEGG's general ones. This genome's genes are matched to them by orthology.

Reactions
- Pyridoxine phosphate => Pyridoxal phosphate. Pyridoxine phosphate + Oxygen <=> Hydrogen peroxide + Pyridoxal phosphate (R00278, EC 1.4.3.5). Catalysed by pyridoxamine 5'-phosphate oxidase: pdxH (Q2T83_17690).
- D-Ribose 5-phosphate + D-Glyceraldehyde 3-phosphate + L-Glutamine => Pyridoxal phosphate. D-Ribose 5-phosphate + D-Glyceraldehyde 3-phosphate + L-Glutamine <=> Pyridoxal phosphate + L-Glutamate + 3 H2O + Orthophosphate (R10089, EC 4.3.3.6). Catalysed by pyridoxal 5'-phosphate synthase pdxS subunit: pdxS (Q2T83_05485); pyridoxal 5'-phosphate synthase pdxT subunit: pdxT (Q2T83_03305).
- O-Phospho-4-hydroxy-L-threonine => 4-Hydroxy-L-threonine. O-Phospho-4-hydroxy-L-threonine + H2O <=> 4-Hydroxy-L-threonine + Orthophosphate (R05086, EC 4.2.3.1). Catalysed by threonine synthase: thrC (Q2T83_03515), Q2T83_03700, thrC (Q2T83_16925).
- Pyridoxine <=> Pyridoxal. Pyridoxine + Oxygen <=> Pyridoxal + Hydrogen peroxide (R01711, EC 1.4.3.5). Catalysed by pyridoxamine 5'-phosphate oxidase: pdxH.
- Pyridoxamine phosphate => Pyridoxal phosphate. Pyridoxamine phosphate + H2O + Oxygen <=> Pyridoxal phosphate + Ammonia + Hydrogen peroxide (R00277, EC 1.4.3.5). Catalysed by pyridoxamine 5'-phosphate oxidase: pdxH.
- Pyridoxamine <=> Pyridoxal. Pyridoxamine + H2O + Oxygen <=> Pyridoxal + Ammonia + Hydrogen peroxide (R01710, EC 1.4.3.5). Catalysed by pyridoxamine 5'-phosphate oxidase: pdxH.

The pathway described above: Vitamin B6 metabolism - Fervidibacter sacchari
KEGG pathway fsh00750
Class: Metabolism > Metabolism of cofactors and vitamins

Modules complete in this genome
- Pyridoxal phosphate biosynthesis, R5P + glyceraldehyde-3P + glutamine => pyridoxal-P (M00916)
